D-Amino acid metabolism - Marinomonas foliarum
KEGG pathway mfoi00470
Organism: Marinomonas foliarum (Prokaryotes > Bacteria > other Gammaproteobacteria > Marinomonas)
Projected from a reference pathway through KEGG orthologs, so not all of it need apply to this organism.
Class: Metabolism > Metabolism of other amino acids

Hydroxyproline degradation, trans-4-hydroxy-L-proline => 2-oxoglutarate (module M00948, partly present)
Step 1: Hydroxyproline <=> cis-4-Hydroxy-D-proline (R03296, EC 5.1.1.8). Catalysed by 4-hydroxyproline epimerase: JSY38_09535.
Step 2: cis-4-Hydroxy-D-proline => 1-Pyrroline-4-hydroxy-2-carboxylate. Reaction R11428. No gene is listed for this step.
Step 3: 1-Pyrroline-4-hydroxy-2-carboxylate => 2,5-Dioxopentanoate. 1-Pyrroline-4-hydroxy-2-carboxylate + H2O <=> 2,5-Dioxopentanoate + Ammonia (R02280, EC 3.5.4.22). Catalysed by 1-pyrroline-4-hydroxy-2-carboxylate deaminase: JSY38_09540.
Step 4: 2,5-Dioxopentanoate => 2-Oxoglutarate. 2,5-Dioxopentanoate + NADP+ + H2O <=> 2-Oxoglutarate + NADPH + H+ (R00264, EC 1.2.1.26). Catalysed by 2,5-dioxopentanoate dehydrogenase: JSY38_07845, JSY38_11160.

Further reactions
* L-Alanine <=> D-Alanine (R00401, EC 5.1.1.1). Catalysed by alanine racemase: alr (JSY38_05900).
* D-Alanine => D-Alanyl-D-alanine. ATP + 2 D-Alanine <=> ADP + Orthophosphate + D-Alanyl-D-alanine (R01150, EC 6.3.2.4). Catalysed by D-alanine-D-alanine ligase: JSY38_17200.
* L-Aspartate <=> D-Aspartate (R00491, EC 5.1.1.13). Catalysed by aspartate racemase: JSY38_12755.
* D-Glutamine => D-Glutamate. D-Glutamine + H2O <=> D-Glutamate + Ammonia (R01579, EC 3.5.1.2). Catalysed by glutaminase: glsB (JSY38_06280).
* D-Glutamate => UDP-N-acetylmuramoyl-L-alanyl-D-glutamate. ATP + UDP-N-acetylmuramoyl-L-alanine + D-Glutamate <=> ADP + Orthophosphate + UDP-N-acetylmuramoyl-L-alanyl-D-glutamate (R02783, EC 6.3.2.9). Catalysed by UDP-N-acetylmuramoylalanine--D-glutamate ligase: JSY38_17180.
* L-Glutamate <=> D-Glutamate (R00260, EC 5.1.1.3). Catalysed by glutamate racemase: murI (JSY38_00210).
* D-Phenylalanine => Phenylpyruvate. D-Phenylalanine + H2O + Quinone <=> Phenylpyruvate + Ammonia + Hydroquinone (R01374, EC 1.4.5.1). Catalysed by D-amino-acid dehydrogenase: JSY38_05905.
* LL-2,6-Diaminoheptanedioate <=> meso-2,6-Diaminoheptanedioate (R02735, EC 5.1.1.7). Catalysed by diaminopimelate epimerase: dapF (JSY38_05620), dapF (JSY38_07295).
* meso-2,6-Diaminoheptanedioate => L-Lysine. meso-2,6-Diaminoheptanedioate <=> L-Lysine + CO2 (R00451, EC 4.1.1.20). Catalysed by diaminopimelate decarboxylase: lysA (JSY38_05625).

Compounds on the reference map, across all species
Pyruvate; L-Glutamate; 2-Oxoglutarate; Oxaloacetate; Glycine; L-Alanine; L-Lysine; L-Aspartate; L-Arginine; L-Glutamine; L-Serine; L-Methionine; L-Ornithine; L-Phenylalanine; Acetaldehyde; L-Cysteine; D-Alanine; Putrescine; L-Histidine; L-Proline; Phenylpyruvate; L-Threonine; D-Glutamate; D-Aspartate; 5-Aminopentanoate; 2,5-Dioxopentanoate; D-Ornithine; N-Acetyl-L-glutamate; LL-2,6-Diaminoheptanedioate; meso-2,6-Diaminoheptanedioate; UDP-N-acetylmuramoyl-L-alanyl-D-glutamate; D-Lysine; D-Serine; D-Proline; D-Arginine; D-Cysteine; D-Glutamine; D-Threonine; D-Methionine; D-Alanyl-D-alanine; 5-Amino-2-oxopentanoic acid; Hydroxyproline; 4-Methylthio-2-oxobutanoic acid; Bacitracin; Cadaverine; D-Lombricine; 5-Oxo-D-proline; D-Phenylalanine; N-Phospho-D-lombricine; 6-Amino-2-oxohexanoate; 2-Amino-4-oxopentanoic acid; cis-4-Hydroxy-D-proline; 1-Pyrroline-2-carboxylate; 5-Guanidino-2-oxopentanoate; 5-D-Glutamyl-D-glutamyl-peptide; (2R,4S)-2,4-Diaminopentanoate; O-D-Alanyl-poly(ribitol phosphate); 1-Pyrroline-4-hydroxy-2-carboxylate; D-Alanyl-alanyl-poly(glycerolphosphate); (2R,5S)-2,5-Diaminohexanoate; N-Acetyl-D-phenylalanine; 2-Amino-5-oxohexanoate; Linatine; 2-Oxo-4-hydroxy-5-aminovalerate; Pyrrole-2-carboxylate; D-Histidine; Staphylopine; (2S)-2-Amino-4-{[(1R)-1-carboxy-2-(1H-imidazol-4-yl)ethyl]amino}butanoate; N-Acetyl-D-glutamate

Related pathways
* Glycolysis / Gluconeogenesis; Citrate cycle (TCA cycle); Alanine, aspartate and glutamate metabolism; Glycine, serine and threonine metabolism; Cysteine and methionine metabolism; Lysine biosynthesis; Lysine degradation; Arginine and proline metabolism; Histidine metabolism; Phenylalanine metabolism; Peptidoglycan biosynthesis; Pyruvate metabolism
